Organism: Triticum dicoccoides
Source: MapMan bin assignment (PLAZA 5.0)

Genes assigned to this bin (6):
LOC119295751, TRIDC5AG053530, TRIDC4AG026070, LOC119286044, TRIDC5BG057540, TRIDC4BG024300

MapMan bin: RNA processing > pre-mRNA splicing > U2-type-intron-specific major spliceosome > U2 small nuclear ribonucleoprotein particle (snRNP) > U2AF pre-RNA splicing auxiliary factor heterodimer > large subunit U2AF2/U2AF65
Identifier: 16.2.1.2.11.2
Parent bin: RNA processing > pre-mRNA splicing > U2-type-intron-specific major spliceosome > U2 small nuclear ribonucleoprotein particle (snRNP) > U2AF pre-RNA splicing auxiliary factor heterodimer
